Isoleucine, leucine, valine biosynthesis in Pseudocitrobacter corydidari

Genome GCF_021172065.1 (Gammaproteobacteria); 11 of 11 orthologous groups present.

- IlvA, Threonine deaminase (COG1171; EC 4.3.1.19): G163CM_RS17215 (WP_000785599.1, 514 aa), G163CM_RS20980 (WP_231828405.1, 329 aa)
  L-threonine = 2-oxobutanoate + NH4(+)
- IlvB, Acetolactate synthase large subunit (COG0028; EC 2.2.1.6): G163CM_RS09630 (WP_231827852.1, 572 aa), G163CM_RS14120 (WP_231825384.1, 574 aa), G163CM_RS17235 (WP_231825741.1, 548 aa), G163CM_RS17620 (WP_231825787.1, 562 aa), G163CM_RS22030 (WP_231826290.1, 546 aa)
  2 pyruvate + H(+) = (2S)-2-acetolactate + CO2
- IlvH, Acetolactate synthase small subunit (COG0440; EC 2.2.1.6): G163CM_RS14115 (WP_015965932.1, 163 aa), G163CM_RS17615 (WP_015343952.1, 96 aa)
  2 pyruvate + H(+) = (2S)-2-acetolactate + CO2
- IlvC, Ketol-acid reductoisomerase (COG0059; EC 1.1.1.86): G163CM_RS17205 (WP_231825737.1, 491 aa)
  (1) (2R)-2,3-dihydroxy-3-methylbutanoate + NADP(+) = (2S)-2-acetolactate + NADPH + H(+). (2) (2R,3R)-2,3-dihydroxy-3-methylpentanoate + NADP(+) = (S)-2-ethyl-2-hydroxy-3-oxobutanoate + NADPH + H(+)
- IlvD, Dihydroxyacid dehydratase (COG0129; EC 4.2.1.9): G163CM_RS04150 (WP_231827014.1, 603 aa), G163CM_RS17220 (WP_231825739.1, 616 aa)
  (2R)-2,3-dihydroxy-3-methylbutanoate = 3-methyl-2-oxobutanoate + H2O
- LeuA, Isopropylmalate synthase (COG0119; EC 2.3.3.13): G163CM_RS03265 (WP_231826908.1, 313 aa), G163CM_RS05115 (WP_015964221.1, 337 aa), G163CM_RS14130 (WP_231825386.1, 523 aa)
  3-methyl-2-oxobutanoate + acetyl-CoA + H2O = (2S)-2-isopropylmalate + CoA + H(+)
- LeuC, 3-isopropylmalate dehydratase large subunit (COG0065; EC 4.2.1.33): G163CM_RS14140 (WP_231825388.1, 466 aa)
  (2R,3S)-3-isopropylmalate = (2S)-2-isopropylmalate
- LeuD, 3-isopropylmalate dehydratase small subunit (COG0066; EC 4.2.1.33): G163CM_RS14145 (WP_231825389.1, 201 aa)
  (2R,3S)-3-isopropylmalate = (2S)-2-isopropylmalate
- IlvE, Branched-chain amino acid aminotransferase (COG0115; EC 2.6.1.42): G163CM_RS08150 (WP_231827663.1, 269 aa), G163CM_RS17225 (WP_231825740.1, 309 aa)
  L-leucine + 2-oxoglutarate = 4-methyl-2-oxopentanoate + L-glutamate
- AspB, Alanine aminotransferase (COG0436; EC 2.6.1.2): G163CM_RS01285 (WP_015963541.1, 412 aa), G163CM_RS01860 (WP_015963650.1, 405 aa), G163CM_RS11190 (WP_231828220.1, 386 aa)
  L-alanine + 2-oxoglutarate = pyruvate + L-glutamate
- TyrB, Aromatic amino acid transferase (COG1448; EC 2.6.1.57): G163CM_RS09350 (WP_015965078.1, 396 aa), G163CM_RS16300 (WP_231825643.1, 397 aa)
  an aromatic L-alpha-amino acid + 2-oxoglutarate = an aromatic oxo-acid + L-glutamate
